Ubiquinone and other terpenoid-quinone biosynthesis - Lichenicola cladoniae
KEGG pathway lck00130
Organism: Lichenicola cladoniae (Prokaryotes > Bacteria > Alphaproteobacteria > Lichenicola)
The steps and any description are KEGG's general ones. This genome's genes are matched to them by orthology.
Class: Metabolism > Metabolism of cofactors and vitamins

[Ubiquinone biosynthesis, prokaryotes, chorismate (+ polyprenyl-PP) => ubiquinol (module M00117, partly present)]
1. Chorismate <=> 4-Hydroxybenzoate. 4-Hydroxybenzoate + Pyruvate <=> Chorismate (R01302, EC 4.1.3.40). Catalysed by chorismate lyase / 3-hydroxybenzoate synthase: HN018_15380.
2. 4-Hydroxybenzoate + all-trans-Polyprenyl diphosphate => 4-Hydroxy-3-polyprenylbenzoate. all-trans-Polyprenyl diphosphate + 4-Hydroxybenzoate <=> 4-Hydroxy-3-polyprenylbenzoate + Diphosphate (R05000, EC 2.5.1.39). Catalysed by 4-hydroxybenzoate polyprenyltransferase: HN018_01425.
3. 4-Hydroxy-3-polyprenylbenzoate => 2-Polyprenylphenol. Reaction R04985. No gene is listed for this step.
4. 2-Polyprenylphenol => 2-Polyprenyl-6-hydroxyphenol. Reaction R08768. No gene is listed for this step.
5. 2-Polyprenyl-6-hydroxyphenol => 2-Polyprenyl-6-methoxyphenol. 2-Polyprenyl-6-hydroxyphenol + S-Adenosyl-L-methionine <=> 2-Polyprenyl-6-methoxyphenol + S-Adenosyl-L-homocysteine (R08769, EC 2.1.1.222). Catalysed by 2-polyprenyl-6-hydroxyphenyl methylase / 3-demethylubiquinone-9 3-methyltransferase: ubiG (HN018_06595).
6. 2-Polyprenyl-6-methoxyphenol => 2-Methoxy-6-all-trans-polyprenyl-1,4-benzoquinol. 2-Polyprenyl-6-methoxyphenol + Oxygen <=> 2-Methoxy-6-all-trans-polyprenyl-1,4-benzoquinol + H2O (R12658, EC 1.14.13.-). Catalysed by 2-octaprenyl-6-methoxyphenol hydroxylase: HN018_02995.
7. 2-Methoxy-6-all-trans-polyprenyl-1,4-benzoquinol => 5-Methoxy-2-methyl-3-(all-trans-polyprenyl)benzene-1,4-diol. S-Adenosyl-L-methionine + 2-Methoxy-6-all-trans-polyprenyl-1,4-benzoquinol <=> S-Adenosyl-L-homocysteine + 5-Methoxy-2-methyl-3-(all-trans-polyprenyl)benzene-1,4-diol (R09737, EC 2.1.1.201). Catalysed by demethylmenaquinone methyltransferase / 2-methoxy-6-polyprenyl-1,4-benzoquinol methylase: HN018_09090.
8. 5-Methoxy-2-methyl-3-(all-trans-polyprenyl)benzene-1,4-diol => 3-Demethylubiquinol. 5-Methoxy-2-methyl-3-(all-trans-polyprenyl)benzene-1,4-diol + Reduced acceptor + Oxygen <=> 3-Demethylubiquinol + Acceptor + H2O (R12067, EC 1.14.99.60). Catalysed by 3-demethoxyubiquinol 3-hydroxylase: HN018_16815.
9. 3-Demethylubiquinol => Ubiquinol. S-Adenosyl-L-methionine + 3-Demethylubiquinol <=> S-Adenosyl-L-homocysteine + Ubiquinol (R12657, EC 2.1.1.64). Catalysed by 2-polyprenyl-6-hydroxyphenyl methylase / 3-demethylubiquinone-9 3-methyltransferase: ubiG.

[Further reactions]
* Demethylmenaquinol => Menaquinol. Demethylmenaquinol + S-Adenosyl-L-methionine <=> Menaquinol + S-Adenosyl-L-homocysteine (R09736, EC 2.1.1.163). Catalysed by demethylmenaquinone methyltransferase / 2-methoxy-6-polyprenyl-1,4-benzoquinol methylase: HN018_09090.
* Phylloquinone => Phylloquinol. Phylloquinone + NADH + H+ <=> Phylloquinol + NAD+ (R03816, EC 1.6.5.2). Catalysed by NAD(P)H dehydrogenase (quinone): HN018_24585; NAD(P)H dehydrogenase (quinone): wrbA (HN018_07890), wrbA (HN018_15280); NAD(P)H dehydrogenase (quinone): HN018_26565.
* Links 2-Polyprenyl-3-methyl-6-methoxy-1,4-benzoquinone and 2-Polyprenyl-3-methyl-5-hydroxy-6-methoxy-1,4-benzoquinone. 2-Polyprenyl-3-methyl-6-methoxy-1,4-benzoquinone + Reduced acceptor + Oxygen <=> 2-Polyprenyl-3-methyl-5-hydroxy-6-methoxy-1,4-benzoquinone + Acceptor + H2O (R08775, EC 1.14.13.-). Catalysed by 3-demethoxyubiquinol 3-hydroxylase: HN018_16815.
* Menaquinone => Menaquinol. Menaquinone + H+ + NADH <=> Menaquinol + NAD+ (R02964, EC 1.6.5.2). Catalysed by NAD(P)H dehydrogenase (quinone): HN018_24585; NAD(P)H dehydrogenase (quinone): wrbA; NAD(P)H dehydrogenase (quinone): HN018_26565.
* 2-Polyprenyl-6-methoxyphenol + Oxygen <=> 2-Polyprenyl-6-methoxy-1,4-benzoquinone + H2O (R08773, EC 1.14.13.-). Catalysed by 2-octaprenyl-6-methoxyphenol hydroxylase: HN018_02995.
* 2-Polyprenyl-6-methoxy-1,4-benzoquinone + S-Adenosyl-L-methionine <=> 2-Polyprenyl-3-methyl-6-methoxy-1,4-benzoquinone + S-Adenosyl-L-homocysteine (R08774). Catalysed by demethylmenaquinone methyltransferase / 2-methoxy-6-polyprenyl-1,4-benzoquinol methylase: HN018_09090.
